Organism: Candidatus Photodesmus katoptron Akat1. Proteins placed by automatic annotation (unreviewed entries).

Sub-pathway: glutathione from L-cysteine and L-glutamate
Step 1 of 2: glutamate--cysteine ligase (EC 6.3.2.2). Genes: gshA (O1U_0305, S3EI42)
  L-cysteine + L-glutamate + ATP = gamma-L-glutamyl-L-cysteine + ADP + phosphate + H(+) [RHEA:13285]
Step 2 of 2: glutathione synthase (EC 6.3.2.3). Genes: gshB (O1U_0562, S3DFT9)
  gamma-L-glutamyl-L-cysteine + glycine + ATP = glutathione + ADP + phosphate + H(+) [RHEA:13557]

Pathway: glutathione biosynthesis (sulfur metabolism) in Candidatus Photodesmus katoptron Akat1.
